Galactose metabolism in unclassified Bacteroidales [Alistipes] sp. CAG:831 (metagenomic species pangenome msp_1640)
Subsystem of Gut microbiome atlas model msp_1640, a genome-scale metabolic model of unclassified Bacteroidales [Alistipes] sp. CAG:831 (metagenomic species pangenome msp_1640). It holds 14 reactions.
The model file names no subsystems; reactions are grouped by the subsystem or pathway that their identifiers have in BiGG, VMH, KEGG or MetaCyc, so a group may be only a fragment of its pathway.

- UDP-glucose <=> UDP-galactose in the cytosol. UDPglucose 4-epimerase (EC 5.1.3.2), no gene assigned.
- H2O + Galactosylglycerol => Glycerol + Galactose in the cytosol. Galactosylglycerol galactohydrolase (EC 3.2.1.22), no gene assigned.
- H2O + Galactinol => Galactose + L-Inositol in the cytosol. 1-alpha-D-Galactosyl-myo-inositol galactohydrolase (EC 3.2.1.22), no gene assigned.
- H2O + Epimelibiose => Galactose + D-Mannose in the cytosol. Epimelibiose galactohydrolase (EC 3.2.1.22), no gene assigned.
- H2O + Melibiitol => Galactose + Sorbitol in the cytosol. Melibiitol galactohydrolase (EC 3.2.1.22), no gene assigned.
- ATP + D-Tagatose 6-phosphate => ADP + D-Tagatose 1,6-biphosphate in the cytosol. ATP:D-tagatose-6-phosphate 1-phosphotransferase (EC 2.7.1.11, 2.7.1.144, 2.7.1.145, 2.7.1.56), no gene assigned.
- ITP + D-Tagatose 6-phosphate <=> IDP + D-Tagatose 1,6-biphosphate in the cytosol. ITP:D-Tagatose 6-phosphate 1-phosphotransferase (EC 2.7.1.11), no gene assigned.
- CTP + D-Tagatose 6-phosphate => CDP + D-Tagatose 1,6-biphosphate in the cytosol. CTP:D-Tagatose 6-phosphate 1-phosphotransferase (EC 2.7.1.11), no gene assigned.
- UTP + D-Tagatose 6-phosphate => UDP + D-Tagatose 1,6-biphosphate in the cytosol. UTP:D-Tagatose 6-phosphate 1-phosphotransferase (EC 2.7.1.11), no gene assigned.
- H2O + Stachyose => Galactose + Melitose in the cytosol. a-galactosidase (stachyose) (EC 3.2.1.22), no gene assigned.
- H2O + Melitose => Sucrose + Galactose in the cytosol. Raffinose galactohydrolase (EC 3.2.1.22), no gene assigned.
- H2O + Sucrose => D-Glucose + D-Fructose in the cytosol. alpha-D-Glucoside glucohydrolase (EC 3.2.1.20, 3.2.1.26, 3.2.1.48), no gene assigned.
- H2O + Manninotriose => Galactose + Melibiose in the cytosol. rxn03838 (EC 3.2.1.22), no gene assigned.
- H2O + Melibiose => D-Glucose + Galactose in the cytosol. alpha-D-Glucoside glucohydrolase (EC 3.2.1.20, 3.2.1.22), no gene assigned.